Pathway: Nicotinate and nicotinamide metabolism - Aureispira anguillae
KEGG pathway aup00760
Organism: Aureispira anguillae (Prokaryotes > Bacteria > Bacteroidota > Aureispira)
Genes are placed on KEGG's reference pathway by orthology. The organism may not use every step.
Only part of this genome's gene assignments is listed here.
Class: Metabolism > Metabolism of cofactors and vitamins

NAD biosynthesis, aspartate => quinolinate => NAD (module M00115, complete in this genome)
(1) L-Aspartate => Iminoaspartate. L-Aspartate + Oxygen <=> Iminoaspartate + Hydrogen peroxide (R00481, EC 1.4.3.16). Catalysed by L-aspartate oxidase: AsAng_0051040.
(2) Iminoaspartate => Quinolinate. Quinolinate + 2 H2O + Orthophosphate <=> Iminoaspartate + Glycerone phosphate (R04292, EC 2.5.1.72). Catalysed by quinolinate synthase: AsAng_0052510.
(3) Quinolinate => Nicotinate D-ribonucleotide. Nicotinate D-ribonucleotide + Diphosphate + CO2 <=> Quinolinate + 5-Phospho-alpha-D-ribose 1-diphosphate (R03348, EC 2.4.2.19). Catalysed by nicotinate-nucleotide pyrophosphorylase (carboxylating): AsAng_0038540.
(4) Nicotinate D-ribonucleotide <=> Deamino-NAD+. ATP + Nicotinate D-ribonucleotide <=> Diphosphate + Deamino-NAD+ (R03005, EC 2.7.7.18). Catalysed by nicotinate-nucleotide adenylyltransferase: AsAng_0000600.
(5) Deamino-NAD+ => NAD+. ATP + Deamino-NAD+ + L-Glutamine + H2O <=> AMP + Diphosphate + NAD+ + L-Glutamate (R00257, EC 6.3.5.1). Catalysed by NAD+ synthase (glutamine-hydrolysing): AsAng_0055370.

Further reactions
- Succinate semialdehyde => Succinate. Succinate semialdehyde + NAD+ + H2O <=> Succinate + NADH + H+ (R00713, EC 1.2.1.16). Catalysed by succinate-semialdehyde dehydrogenase / glutarate-semialdehyde dehydrogenase: AsAng_0001280.
- Succinate semialdehyde => Succinate. Succinate semialdehyde + NADP+ + H2O <=> Succinate + NADPH + H+ (R00714, EC 1.2.1.16, 1.2.1.79). Catalysed by succinate-semialdehyde dehydrogenase / glutarate-semialdehyde dehydrogenase: AsAng_0001280.
- Nicotinate D-ribonucleotide <=> Nicotinate. Nicotinate D-ribonucleotide + Diphosphate + ADP + Orthophosphate <=> Nicotinate + 5-Phospho-alpha-D-ribose 1-diphosphate + ATP + H2O + H+ (R01724, EC 6.3.4.21). Catalysed by nicotinate phosphoribosyltransferase: AsAng_0017860.
- Nicotinate D-ribonucleotide => Nicotinate D-ribonucleoside. Nicotinate D-ribonucleotide + H2O <=> Nicotinate D-ribonucleoside + Orthophosphate (R03346, EC 3.1.3.5). Catalysed by 5'-nucleotidase: AsAng_0063500; 5'/3'-nucleotidase: AsAng_0004250.
- Nicotinate D-ribonucleoside <=> Nicotinate. Nicotinate D-ribonucleoside + Orthophosphate <=> Nicotinate + alpha-D-Ribose 1-phosphate + H+ (R02295, EC 2.4.2.1). Catalysed by purine-nucleoside phosphorylase: AsAng_0047940; purine-nucleoside phosphorylase: AsAng_0039520.
- Nicotinamide D-ribonucleotide <=> NAD+. ATP + Nicotinamide D-ribonucleotide <=> Diphosphate + NAD+ (R00137, EC 2.7.7.18). Catalysed by nicotinate-nucleotide adenylyltransferase: AsAng_0000600.
- NAD+ => NADP+. ATP + NAD+ <=> ADP + NADP+ (R00104, EC 2.7.1.23). Catalysed by NAD+ kinase: AsAng_0046100.
- NAD+ => Nicotinamide. NAD+ + Histone N6-acetyl-L-lysine + H2O <=> Nicotinamide + Histone-L-lysine + O-Acetyl-ADP-ribose + H+ (R10633, EC 2.3.1.286). Catalysed by NAD-dependent protein deacetylase/lipoamidase: AsAng_0045330.
- NAD+ => Nicotinamide. NAD+ + Protein N6-acetyl-L-lysine + H2O <=> Nicotinamide + Protein lysine + O-Acetyl-ADP-ribose + H+ (R10634, EC 2.3.1.286). Catalysed by NAD-dependent protein deacetylase/lipoamidase: AsAng_0045330.
- Nicotinamide D-ribonucleotide <=> Nicotinamide. Nicotinamide D-ribonucleotide + Diphosphate <=> Nicotinamide + 5-Phospho-alpha-D-ribose 1-diphosphate (R01271, EC 2.4.2.12). Catalysed by nicotinamide phosphoribosyltransferase: AsAng_0053660.
- Nicotinamide D-ribonucleotide => Nicotinamide-beta-riboside. Nicotinamide D-ribonucleotide + H2O <=> Nicotinamide-beta-riboside + Orthophosphate (R02323, EC 3.1.3.5). Catalysed by 5'-nucleotidase: AsAng_0063500; 5'/3'-nucleotidase: AsAng_0004250.
- Nicotinamide-beta-riboside <=> Nicotinamide. Nicotinamide-beta-riboside + Orthophosphate <=> Nicotinamide + alpha-D-Ribose 1-phosphate (R02294, EC 2.4.2.1). Catalysed by purine-nucleoside phosphorylase: AsAng_0047940; purine-nucleoside phosphorylase: AsAng_0039520.

Modules complete in this genome
- NAD biosynthesis, aspartate => quinolinate => NAD (M00115)
